Organism: Hemiprocne comata. Proteins placed by automatic annotation (unreviewed entries).

Other members. Genes: Uba3 (HEMCOM_R13343, A0A7K9CNS2), Nae1 (HEMCOM_R00175, A0A7K9CPH7)

Pathway: protein neddylation (protein modification) in Hemiprocne comata.
